Cell cycle organisation > mitosis and meiosis > metaphase to anaphase transition > Anaphase-Promoting Complex/Cyclosome (APC/C)-dependent ubiquitination > APC/C E3 ubiquitin protein ligase complex
Brachypodium distachyon, MapMan bin assignment (PLAZA 5.0)

Identifier: 13.3.3.1.1
Parent bin: Cell cycle organisation > mitosis and meiosis > metaphase to anaphase transition > Anaphase-Promoting Complex/Cyclosome (APC/C)-dependent ubiquitination
Child terms with annotated genes: Cell cycle organisation > mitosis and meiosis > metaphase to anaphase transition > Anaphase-Promoting Complex/Cyclosome (APC/C)-dependent ubiquitination > APC/C E3 ubiquitin protein ligase complex > platform subcomplex (3); Cell cycle organisation > mitosis and meiosis > metaphase to anaphase transition > Anaphase-Promoting Complex/Cyclosome (APC/C)-dependent ubiquitination > APC/C E3 ubiquitin protein ligase complex > arc lamp subcomplex (4); Cell cycle organisation > mitosis and meiosis > metaphase to anaphase transition > Anaphase-Promoting Complex/Cyclosome (APC/C)-dependent ubiquitination > APC/C E3 ubiquitin protein ligase complex > catalytic core subcomplex (4)

Cell cycle organisation > mitosis and meiosis > metaphase to anaphase transition > Anaphase-Promoting Complex/Cyclosome (APC/C)-dependent ubiquitination > APC/C E3 ubiquitin protein ligase complex > platform subcomplex (3):
LOC100831489 LOC100840206 LOC100825517

Cell cycle organisation > mitosis and meiosis > metaphase to anaphase transition > Anaphase-Promoting Complex/Cyclosome (APC/C)-dependent ubiquitination > APC/C E3 ubiquitin protein ligase complex > arc lamp subcomplex (4):
LOC100846817, LOC100827551, LOC100823965, LOC100823881

Cell cycle organisation > mitosis and meiosis > metaphase to anaphase transition > Anaphase-Promoting Complex/Cyclosome (APC/C)-dependent ubiquitination > APC/C E3 ubiquitin protein ligase complex > catalytic core subcomplex (4):
Bradi1g64722 LOC100823875 LOC100826301 LOC100845705
